# Cellular respiration > oxidative phosphorylation > cytochrome c oxidase complex > core components

Organism: Lolium perenne
Source: MapMan bin assignment (PLAZA 5.0)

Cellular respiration > oxidative phosphorylation > cytochrome c oxidase complex > core components > component COX3 (1):
V3.Lp_chr7_0.1G6000

Cellular respiration > oxidative phosphorylation > cytochrome c oxidase complex > core components > component COX5b (2):
- V3.Lp_chr3_0G13050
- V3.Lp_chr7_0.1G838

Cellular respiration > oxidative phosphorylation > cytochrome c oxidase complex > core components > component COX5c (2):
- V3.Lp_chr5_0G4194
- V3.Lp_chr3_0G1948

Cellular respiration > oxidative phosphorylation > cytochrome c oxidase complex > core components > component COX6b (2):
V3.Lp_chr4_0G7156, V3.Lp_chr4_0G7162

Identifier: 2.4.5.1
Parent bin: Cellular respiration > oxidative phosphorylation > cytochrome c oxidase complex
Child terms with annotated genes: Cellular respiration > oxidative phosphorylation > cytochrome c oxidase complex > core components > component COX3 (1); Cellular respiration > oxidative phosphorylation > cytochrome c oxidase complex > core components > component COX5b (2); Cellular respiration > oxidative phosphorylation > cytochrome c oxidase complex > core components > component COX5c (2); Cellular respiration > oxidative phosphorylation > cytochrome c oxidase complex > core components > component COX6b (2)
